A KEGG organism pathway
Organism: Campylobacter hepaticus (Prokaryotes > Bacteria > Campylobacterota > Campylobacter)
Genes are placed on KEGG's reference pathway by orthology. The organism may not use every step.
Only part of this genome's gene assignments is listed here.

Reactions
- Glutathione => Cys-Gly + L-Glutamate. Glutathione + H2O <=> Cys-Gly + L-Glutamate (R00494, EC 3.4.19.13). Catalysed by gamma-glutamyltranspeptidase / glutathione hydrolase: ggt (A2J15_005810).
- Cys-Gly => Glycine + L-Cysteine. Cys-Gly + H2O <=> L-Cysteine + Glycine (R00899, EC 3.4.11.1). Catalysed by leucyl aminopeptidase: A2J15_002245.
- Glutathione + L-Amino acid => (5-L-Glutamyl)-L-amino acid + Cys-Gly. Glutathione + L-Amino acid <=> Cys-Gly + (5-L-Glutamyl)-L-amino acid (R01262, EC 2.3.2.2). Catalysed by gamma-glutamyltranspeptidase / glutathione hydrolase: ggt.
- R-S-Glutathione => R-S-Cysteinylglycine + L-Glutamate. R-S-Glutathione + H2O <=> R-S-Cysteinylglycine + L-Glutamate (R03916, EC 2.3.2.2). Catalysed by gamma-glutamyltranspeptidase / glutathione hydrolase: ggt.
- R-S-Cysteinylglycine => S-Substituted L-cysteine + Glycine. R-S-Cysteinylglycine + H2O <=> S-Substituted L-cysteine + Glycine (R04951, EC 3.4.11.1). Catalysed by leucyl aminopeptidase: A2J15_002245.
- NADP+ => NADPH. Isocitrate + NADP+ <=> 2-Oxoglutarate + CO2 + NADPH + H+ (R00267, EC 1.1.1.42). Catalysed by isocitrate dehydrogenase: A2J15_004445.
- NADP+ => NADPH. beta-D-Glucose 6-phosphate + NADP+ <=> D-Glucono-1,5-lactone 6-phosphate + NADPH + H+ (R02736, EC 1.1.1.363, 1.1.1.49). Catalysed by glucose-6-phosphate 1-dehydrogenase: zwf (A2J15_002985).

Name of this pathway: Glutathione metabolism - Campylobacter hepaticus
KEGG pathway chw00480
Class: Metabolism > Metabolism of other amino acids
